Gluconeogenesis in Collybiopsis confluens

Class: Carbohydrate biosynthesis. Proteins placed by automatic annotation (unreviewed entries).

Member: triose-phosphate isomerase (EC 5.3.1.1). Genes: D9757_004047 (A0A8H5HWZ6)
  D-glyceraldehyde 3-phosphate = dihydroxyacetone phosphate [RHEA:18585]
Member: phosphoenolpyruvate carboxykinase (ATP) (EC 4.1.1.49). Genes: D9757_005657 (A0A8H5HSH5)
  oxaloacetate + ATP = phosphoenolpyruvate + ADP + CO2 [RHEA:18617]
Member: pyruvate carboxylase (EC 6.4.1.1). Genes: D9757_004848 (A0A8H5MC92)
  hydrogencarbonate + pyruvate + ATP = oxaloacetate + ADP + phosphate + H(+) [RHEA:20844]
